EMBL GEMs Paramesorhizobium deserti A 3 E: Transport, Outer Membrane Porin
Organism: Paramesorhizobium deserti A 3 E
81 reactions and 5 genes.
The model file names no subsystems; reactions are grouped by the subsystem or pathway that their identifiers have in BiGG, VMH, KEGG or MetaCyc, so a group may be only a fragment of its pathway.

reaction | equation | compartment | EC | gene rule | PMID
Acetate transport via diffusion (extracellular to periplasm) | Acetate [extracellular space] <-> Acetate [periplasm] | several | - | WP_068881686.1 or WP_082766398.1 | -
Agmatine transport via diffusion (extracellular to periplasm) | Agmatine [extracellular space] <-> Agmatine [periplasm] | several | - | - | -
L-alanine transport via diffusion (extracellular to periplasm) | L-Alanine [extracellular space] <-> L-Alanine [periplasm] | several | - | - | -
Arsenite transport via diffusion (extracellular to periplasm) | Arsenite [extracellular space] <-> Arsenite [periplasm] | several | - | - | -
L-aspartate transport via diffusion (extracellular to periplasm) | L-Aspartate [extracellular space] <-> L-Aspartate [periplasm] | several | - | - | -
Butanesulfonate transport via diffusion (extracellular to periplasm) | Butanesulfonate [extracellular space] <-> Butanesulfonate [periplasm] | several | - | WP_068881686.1 or WP_082766398.1 | -
Butyrate transport via diffusion (extracellular to periplasm) | Butyrate (n-C4:0) [extracellular space] <-> Butyrate (n-C4:0) [periplasm] | several | - | WP_068881686.1 or WP_082766398.1 | -
Calcium (Ca+2) transport via diffusion (extracellular to periplasm) | Calcium [extracellular space] <-> Calcium [periplasm] | several | 3.6.3.8 | WP_068881686.1 or WP_082766398.1 | -
Cadmium (Cd+2) transport via diffusion (extracellular to periplasm) | Cadmium [extracellular space] <-> Cadmium [periplasm] | several | - | WP_068881686.1 or WP_082766398.1 | -
Choline transport via diffusion (extracellular to periplasm) | Choline [extracellular space] <-> Choline [periplasm] | several | - | - | -
Chloride (Cl-1) transport via diffusion (extracellular to periplasm) | Chloride [extracellular space] <-> Chloride [periplasm] | several | - | WP_068881686.1 or WP_082766398.1 | -
CO2 transport via diffusion (extracellular to periplasm) | CO2 [extracellular space] <-> CO2 [periplasm] | several | - | WP_068881686.1 or WP_082766398.1 | -
Cobalt (Co+2) transport via diffusion (extracellular to periplasm) | Co2+ [extracellular space] <-> Co2+ [periplasm] | several | - | WP_068881686.1 or WP_082766398.1 | -
Copper (Cu+2) transport via diffusion (extracellular to periplasm) | Cu2+ [extracellular space] <-> Cu2+ [periplasm] | several | - | WP_068881686.1 or WP_082766398.1 | -
Copper (Cu+1) transport via diffusion (extracellular to periplasm) | Cu+ [extracellular space] <-> Cu+ [periplasm] | several | - | WP_068881686.1 or WP_082766398.1 | -
D-arabinose transport via diffusion (extracellular to periplasm) | D Arabinose [extracellular space] <-> D Arabinose [periplasm] | several | - | WP_068880492.1 | -
Decanoate transport via diffusion (extracellular to periplasm) | Decanoate (n-C10:0) [extracellular space] <-> Decanoate (n-C10:0) [periplasm] | several | - | - | -
Ethanesulfonate transport via diffusion (extracellular to periplasm) | Ethanesulfonate [extracellular space] <-> Ethanesulfonate [periplasm] | several | - | WP_068881686.1 or WP_082766398.1 | -
Ethanol transport via diffusion (extracellular to periplasm) | Ethanol [extracellular space] <-> Ethanol [periplasm] | several | - | WP_068881686.1 or WP_082766398.1 | -
Iron (II) transport via diffusion (extracellular to periplasm) | Fe2+ [extracellular space] <-> Fe2+ [periplasm] | several | - | WP_068881686.1 or WP_082766398.1 | -
Iron (III) transport via diffusion (extracellular to periplasm) | Fe3+ [extracellular space] <-> Fe3+ [periplasm] | several | - | WP_068881686.1 or WP_082766398.1 | -
Formate transport via diffusion (extracellular to periplasm) | Formate [extracellular space] <-> Formate [periplasm] | several | - | WP_068881686.1 or WP_082766398.1 | -
Fumarate transport via diffusion (extracellular to periplasm) | Fumarate [extracellular space] <-> Fumarate [periplasm] | several | - | - | -
Glycero-3-phosphocholine transport via diffusion (extracellular to periplasm) | Sn-Glycero-3-phosphocholine [extracellular space] <-> Sn-Glycero-3-phosphocholine [periplasm] | several | - | - | -
Glycero-3-phospho-1-inositol transport via diffusion (extracellular to periplasm) | Sn-Glycero-3-phospho-1-inositol [extracellular space] <-> Sn-Glycero-3-phospho-1-inositol [periplasm] | several | - | - | -
Glycerophosphserine transport via diffusion (extracellular to periplasm) | Glycerophosphoserine [extracellular space] <-> Glycerophosphoserine [periplasm] | several | - | - | -
Beta D-galactose transport via diffusion (extracellular to periplasm) | Beta D-Galactose [extracellular space] <-> Beta D-Galactose [periplasm] | several | - | - | -
D-galacturonate transport via diffusion (extracellular to periplasm) | D-Galacturonate [extracellular space] <-> D-Galacturonate [periplasm] | several | - | WP_068881686.1 or WP_082766398.1 | -
Glucose transport via diffusion (extracellular to periplasm) | D-Glucose [extracellular space] <-> D-Glucose [periplasm] | several | - | - | -
D-glucuronat transport via diffusion (extracellular to periplasm) | D-Glucuronate [extracellular space] <-> D-Glucuronate [periplasm] | several | - | WP_068881686.1 or WP_082766398.1 | -
Glycine betaine transport via diffusion (extracellular to periplasm) | Glycine betaine [extracellular space] <-> Glycine betaine [periplasm] | several | - | - | -
Glycerol-2-phosphate transport via diffusion (extracellular to periplasm) | Glycerol 2-phosphate [extracellular space] <-> Glycerol 2-phosphate [periplasm] | several | - | - | -
Glycerol transport via diffusion (extracellular to periplasm) | Glycerol [extracellular space] <-> Glycerol [periplasm] | several | - | WP_068881686.1 or WP_082766398.1 | -
Glycine transport via diffusion (extracellular to periplasm) | Glycine [extracellular space] <-> Glycine [periplasm] | several | - | - | -
H2O transport via diffusion (extracellular to periplasm) | H2O [extracellular space] <-> H2O [periplasm] | several | - | WP_068881686.1 or WP_068883089.1 or WP_082766398.1 (can also be spontaneous) | -
Hydrogen transport via diffusion (extracellular to periplasm) | H2 [extracellular space] <-> H2 [periplasm] | several | - | WP_068881686.1 or WP_082766398.1 | -
L-histidine transport via diffusion (extracellular to periplasm) | L-Histidine [extracellular space] <-> L-Histidine [periplasm] | several | - | - | -
Proton transport via diffusion (extracellular to periplasm) | H+ [extracellular space] <-> H+ [periplasm] | several | - | WP_068881686.1 or WP_082766398.1 | -
Hypoxanthine transport via diffusion (extracellular to periplasm) | Hypoxanthine [extracellular space] <-> Hypoxanthine [periplasm] | several | - | WP_068881686.1 or WP_082766398.1 | -
L-isoleucine transport via diffusion (extracellular to periplasm) | L-Isoleucine [extracellular space] <-> L-Isoleucine [periplasm] | several | - | WP_068881686.1 or WP_082766398.1 | -
Isethionate transport via diffusion (extracellular to periplasm) | Isethionic acid [extracellular space] <-> Isethionic acid [periplasm] | several | - | WP_068881686.1 or WP_082766398.1 | -
Potassium transport via diffusion (extracellular to periplasm) | Potassium [extracellular space] <-> Potassium [periplasm] | several | - | WP_068881686.1 or WP_082766398.1 | -
L-leucine transport via diffusion (extracellular to periplasm) | L-Leucine [extracellular space] <-> L-Leucine [periplasm] | several | - | WP_068881686.1 or WP_082766398.1 | -
L-lysine transport via diffusion (extracellular to periplasm) | L-Lysine [extracellular space] <-> L-Lysine [periplasm] | several | - | WP_068881686.1 or WP_082766398.1 | -
D-Malate transport via diffusion (extracellular to periplasm) | D-Malate [extracellular space] <-> D-Malate [periplasm] | several | - | - | -
Malate transport via diffusion (extracellular to periplasm) | L-Malate [extracellular space] <-> L-Malate [periplasm] | several | - | - | -
Melibiose transport via diffusion (extracellular to periplasm) | Melibiose [extracellular space] <-> Melibiose [periplasm] | several | - | - | -
Methanol transport via diffusion (extracellular to periplasm) | Methanol [extracellular space] <-> Methanol [periplasm] | several | - | WP_068881686.1 or WP_082766398.1 | -
L-methionine transport via diffusion (extracellular to periplasm) | L-Methionine [extracellular space] <-> L-Methionine [periplasm] | several | - | - | -
Magnesium (Mg+2) transport via diffusion (extracellular to periplasm) | Magnesium [extracellular space] <-> Magnesium [periplasm] | several | - | WP_068881686.1 or WP_082766398.1 | -
Manganese (Mn+2) transport via diffusion (extracellular to periplasm) | Mn2+ [extracellular space] <-> Mn2+ [periplasm] | several | - | WP_068881686.1 or WP_082766398.1 | -
Molybdate transport via diffusion (extracellular to periplasm) | Molybdate [extracellular space] <-> Molybdate [periplasm] | several | - | WP_068881686.1 or WP_082766398.1 | -
Methanesulfonate transport via diffusion (extracellular to periplasm) | Methanesulfonate [extracellular space] <-> Methanesulfonate [periplasm] | several | - | WP_068881686.1 or WP_082766398.1 | -
Sodium transport via diffusion (extracellular to periplasm) | Sodium [extracellular space] <-> Sodium [periplasm] | several | - | WP_068881686.1 or WP_082766398.1 | -
Ammonia transport via diffusion (extracellular to periplasm) | Ammonium [extracellular space] <-> Ammonium [periplasm] | several | - | WP_068881686.1 or WP_082766398.1 (can also be spontaneous) | -
Nickel transport via diffusion (extracellular to periplasm) | Nickel [extracellular space] <-> Nickel [periplasm] | several | - | WP_068881686.1 or WP_082766398.1 | -
Nitrite transport via diffusion (extracellular to periplasm) | Nitrite [extracellular space] <-> Nitrite [periplasm] | several | - | WP_068881686.1 or WP_082766398.1 | -
Nitrate transport via diffusion (extracellular to periplasm) | Nitrate [extracellular space] <-> Nitrate [periplasm] | several | - | WP_068881686.1 or WP_082766398.1 | -
Oxaloacetate transport via diffusion extracellular to periplasm | Oxaloacetate [extracellular space] <-> Oxaloacetate [periplasm] | several | 5.3.2.2 | - | -
Octanoate transport via diffusion (extracellular to periplasm) | Octanoate (n-C8:0) [extracellular space] <-> Octanoate (n-C8:0) [periplasm] | several | - | - | -
Ornithine transport via diffusion (extracellular to periplasm) | Ornithine [extracellular space] <-> Ornithine [periplasm] | several | - | - | -
Orotate transport via diffusion (extracellular to periplasm) | Orotate [extracellular space] <-> Orotate [periplasm] | several | - | - | -
L-phenylalanine transport via diffusion (extracellular to periplasm) | L-Phenylalanine [extracellular space] <-> L-Phenylalanine [periplasm] | several | - | - | -
Phosphate transport via diffusion (extracellular to periplasm) | Phosphate [extracellular space] <-> Phosphate [periplasm] | several | - | WP_068881686.1 or WP_082766398.1 | -
Propionate transport via diffusion | Propionate (n-C3:0) [extracellular space] <-> Propionate (n-C3:0) [periplasm] | several | - | WP_068881686.1 or WP_082766398.1 | -
Phosphonate transport via diffusion (extracellular to periplasm) | Phosphonate [extracellular space] <-> Phosphonate [periplasm] | several | - | - | -
L-Prolinylglycine transport via diffusion (extracellular to periplasm) | L-Prolinylglycine [extracellular space] <-> L-Prolinylglycine [periplasm] | several | - | - | -
Pyruvate transport via diffusion (extracellular to periplasm) | Pyruvate [extracellular space] <-> Pyruvate [periplasm] | several | - | WP_068881686.1 or WP_082766398.1 | -
Ribose transport via diffusion (extracellular to periplasm) | D-Ribose [extracellular space] <-> D-Ribose [periplasm] | several | - | - | -
Sulfite transport via diffusion (extracellular to periplasm) | Sulfite [extracellular space] <-> Sulfite [periplasm] | several | - | WP_068881686.1 or WP_082766398.1 | -
Sulfate transport via diffusion (extracellular to periplasm) | Sulfate [extracellular space] <-> Sulfate [periplasm] | several | - | WP_068881686.1 or WP_082766398.1 | -
Sucrose transport transport via diffusion (extracellular to periplasm) | Sucrose [extracellular space] <-> Sucrose [periplasm] | several | - | - | -
Sulfoaceate transport via diffusion (extracellular to periplasm) | Sulfoacetate [extracellular space] <-> Sulfoacetate [periplasm] | several | - | WP_068881686.1 or WP_082766398.1 | -
D-tartrate transport via diffusion (extracellular to periplasm) | D-tartrate [extracellular space] <-> D-tartrate [periplasm] | several | - | - | -
Taurine transport via diffusion (extracellular to periplasm) | Taurine [extracellular space] <-> Taurine [periplasm] | several | - | WP_068881686.1 or WP_082766398.1 | -
L-threonine transport via diffusion (extracellular to periplasm) | L-Threonine [extracellular space] <-> L-Threonine [periplasm] | several | - | - | -
Thiosulfate transport via diffusion (extracellular to periplasm) | Thiosulfate [extracellular space] <-> Thiosulfate [periplasm] | several | - | WP_068881686.1 or WP_082766398.1 | -
Urea transport via diffusion (extracellular to periplasm) | Urea [extracellular space] <-> Urea [periplasm] | several | - | WP_068882131.1 | -
L-valine transport via diffusion (extracellular to periplasm) | L-Valine [extracellular space] <-> L-Valine [periplasm] | several | - | WP_068881686.1 or WP_082766398.1 | -
D-xylose transport via diffusion (extracellular to periplasm) | D-Xylose [extracellular space] <-> D-Xylose [periplasm] | several | - | - | -
Zinc (Zn+2) transport via diffusion (extracellular to periplasm) | Zinc [extracellular space] <-> Zinc [periplasm] | several | - | WP_068881686.1 or WP_082766398.1 | -